Novobiocin biosynthesis - Thiomicrorhabdus immobilis
KEGG pathway tib00401
Organism: Thiomicrorhabdus immobilis (Prokaryotes > Bacteria > other Gammaproteobacteria > Thiomicrorhabdus)
Genes are placed on KEGG's reference pathway by orthology. The organism may not use every step.
Class: Metabolism > Biosynthesis of other secondary metabolites

[Reactions]
L-Tyrosine <=> 3-(4-Hydroxyphenyl)pyruvate. L-Tyrosine + 2-Oxoglutarate <=> 3-(4-Hydroxyphenyl)pyruvate + L-Glutamate (R00734, EC 2.6.1.1, 2.6.1.9). Catalysed by aspartate aminotransferase: aatA (THMIRHAM_04930); histidinol-phosphate aminotransferase: hisC2 (THMIRHAM_11330), hisC1 (THMIRHAM_16290).
